Pathway: SNARE interactions in vesicular transport - Haliaeetus leucocephalus (bald eagle)
KEGG pathway hle04130
Organism: Haliaeetus leucocephalus (bald eagle) (Eukaryotes > Animals > Birds > Accipitriformes)
The steps and any description are KEGG's general ones. This genome's genes are matched to them by orthology.
Only part of this genome's gene assignments is listed here.
Class: Genetic Information Processing > Folding, sorting and degradation

Interactions and regulation (reference wiring, genes placed by orthology)
VAMP1/VAMP3/104836596 [VAMP2] activates the complex of SNAP23 + STX1A group (STX1A, STX3, STX2, 104836866 [STX1B_2_3]).
VAMP4 activates the complex of SNAP23 + STX1A group.
VAMP4 activates the complex of STX16 + STX6 + VTI1A/VTI1B.
YKT6 activates the complex of VTI1A/VTI1B + STX8 + STX7.
BET1/BET1L activates the complex of SEC22B + GOSR2 + STX5.
SEC22B activates the complex of BNIP1 + USE1 + STX18.

Genes
STX1A (104833431): syntaxin 1A [K04560]
STX3 (104829790): syntaxin 1B/2/3 [K08486]
104836866: syntaxin 1B/2/3 [K08486]
STX2 (104840641): syntaxin 1B/2/3 [K08486]
STX19 (104831605): syntaxin 11 [K08487]
STX11 (104842270): syntaxin 11 [K08487]
STX7 (104836232): syntaxin 7 [K08488]
STX16 (104833063): syntaxin 16 [K08489]
STX5 (104834092): syntaxin 5 [K08490]
STX17 (104838297): syntaxin 17 [K08491]
STX18 (104841655): syntaxin 18 [K08492]
VTI1A (104830063): vesicle transport through interaction with t-SNAREs 1 [K08493]
VTI1B (104835975): vesicle transport through interaction with t-SNAREs 1 [K08493]
GOSR1 (104835607): Golgi SNAP receptor complex member 1 [K08495]
GOSR2 (104827942): Golgi SNAP receptor complex member 2 [K08496]
BNIP1 (104838991): protein transport protein SEC20 [K08497]
STX6 (104840035): syntaxin 6 [K08498]
STX8 (104839290): syntaxin 8 [K08501]
BET1 (104828648): blocked early in transport 1 [K08504]
BET1L (104832068): blocked early in transport 1 [K08504]
USE1 (104828494): unconventional SNARE in the endoplasmic reticulum protein 1 [K08507]
SNAP23 (104839646): synaptosomal-associated protein 23 [K08508]
SNAP29 (104840594): synaptosomal-associated protein 29 [K08509]
VAMP1 (104831748): vesicle-associated membrane protein 1 [K08510]
104828922: vesicle-associated membrane protein 8 [K08512]
VAMP4 (104840392): vesicle-associated membrane protein 4 [K08513]
VAMP7 (104832742): vesicle-associated membrane protein 7 [K08515]
YKT6 (104828912): synaptobrevin homolog YKT6 [K08516]
SEC22B (104840835): vesicle transport protein SEC22 [K08517]
104836596: vesicle-associated membrane protein 2 [K13504]
VAMP3 (104830447): vesicle-associated membrane protein 3 [K13505]
